Pentose phosphate pathway in Amycolatopsis echigonensis

Class: Carbohydrate degradation. Proteins placed by automatic annotation (unreviewed entries).

Sub-pathway: D-glyceraldehyde 3-phosphate and beta-D-fructose 6-phosphate from D-ribose 5-phosphate and D-xylulose 5-phosphate (non-oxidative stage)
Step 2 of 3: transaldolase (EC 2.2.1.2). Genes: tal (ATK30_6487, A0A2N3WNX1), tal (ATK30_0871, A0A2N3X193)
  D-sedoheptulose 7-phosphate + D-glyceraldehyde 3-phosphate = D-erythrose 4-phosphate + beta-D-fructose 6-phosphate [RHEA:17053]

Sub-pathway: D-ribulose 5-phosphate from D-glucose 6-phosphate (oxidative stage)
Step 1 of 3: glucose-6-phosphate dehydrogenase (NADP(+)) (EC 1.1.1.49); glucose-6-phosphate dehydrogenase [NAD(P)(+)] (EC 1.1.1.363). Genes: zwf (ATK30_6140, A0A2N3WMZ3), zwf (ATK30_6485, A0A2N3WNX9)
  D-glucose 6-phosphate + NADP(+) = 6-phospho-D-glucono-1,5-lactone + NADPH + H(+) [RHEA:15841]
Step 2 of 3: 6-phosphogluconolactonase (EC 3.1.1.31). Genes: pgl (ATK30_6483, A0A2N3WNV5)
  6-phospho-D-glucono-1,5-lactone + H2O = 6-phospho-D-gluconate + H(+) [RHEA:12556]
Step 3 of 3: phosphogluconate dehydrogenase (NADP(+)-dependent, decarboxylating) (EC 1.1.1.44). Genes: ATK30_3173 (A0A2N3WEQ2)
  6-phospho-D-gluconate + NADP(+) = D-ribulose 5-phosphate + CO2 + NADPH [RHEA:10116]
